Pathway: Valine, leucine and isoleucine degradation - Thioalkalivibrio sulfidiphilus
KEGG pathway tgr00280
Organism: Thioalkalivibrio sulfidiphilus (Prokaryotes > Bacteria > other Gammaproteobacteria > Thioalkalivibrio)
The steps and any description are KEGG's general ones. This genome's genes are matched to them by orthology.
Class: Metabolism > Amino acid metabolism

[Reactions]
* L-Leucine <=> 4-Methyl-2-oxopentanoate. L-Leucine + 2-Oxoglutarate <=> 4-Methyl-2-oxopentanoate + L-Glutamate (R01090, EC 2.6.1.42). Catalysed by branched-chain amino acid aminotransferase: Tgr7_0464.
* Enzyme N6-(dihydrolipoyl)lysine => Enzyme N6-(lipoyl)lysine. Enzyme N6-(dihydrolipoyl)lysine + NAD+ <=> Enzyme N6-(lipoyl)lysine + NADH + H+ (R07618, EC 1.8.1.4). Catalysed by dihydrolipoyl dehydrogenase: Tgr7_0145, Tgr7_2256, Tgr7_2454.
* Acetyl-CoA <=> Acetoacetyl-CoA. 2 Acetyl-CoA <=> CoA + Acetoacetyl-CoA (R00238, EC 2.3.1.9). Catalysed by acetyl-CoA C-acetyltransferase: Tgr7_1514.
* L-Valine <=> 3-Methyl-2-oxobutanoic acid. L-Valine + 2-Oxoglutarate <=> 3-Methyl-2-oxobutanoic acid + L-Glutamate (R01214, EC 2.6.1.42). Catalysed by branched-chain amino acid aminotransferase: Tgr7_0464.
* L-Isoleucine <=> (S)-3-Methyl-2-oxopentanoic acid. L-Isoleucine + 2-Oxoglutarate <=> (S)-3-Methyl-2-oxopentanoic acid + L-Glutamate (R02199, EC 2.6.1.42). Catalysed by branched-chain amino acid aminotransferase: Tgr7_0464.
